NAD metabolism in Prevotella shahii JCM 12083
Subsystem of AGORA2 Prevotella shahii JCM 12083, a genome-scale metabolic model of Prevotella shahii JCM 12083, version 2.01. It holds 17 reactions and 23 genes.
Reactions are grouped by the subsystem they have in other AGORA2 strains.

1. L-aspartate oxidase (ASPO1), EC 1.4.3.16
   L-aspartate + H2O + O2 -> Hydrogen peroxide + Ammonium + Oxaloacetate  (cytoplasm)
   Genes: g.242275.CDS.1214 or g.242275.CDS.1845
   MetaNetX MNXR81763

2. L-aspartate oxidase (ASPO6), EC 1.4.3.16
   L-aspartate + O2 -> Hydrogen peroxide + H+ + Iminoaspartate  (cytoplasm)
   Genes: g.242275.CDS.1845 or g.242275.CDS.1214
   MetaNetX MNXR81767

3. quinolinate synthase (QULNS), EC 4.1.99.-
   Dihydroxyacetone phosphate + Iminoaspartate -> 2 H2O + phosphate + quinolinate(2-)  (cytoplasm)
   Genes: g.242275.CDS.1070
   MetaNetX MNXR84092

4. Nicotinate-Nucleotide Diphosphorylase (Carboxylating) (NNDPR), EC 2.4.2.19
   2 H+ + 5-Phospho-alpha-D-ribose 1-diphosphate + quinolinate(2-) -> CO2 + Nicotinate D-ribonucleotide + Diphosphate  (cytoplasm)
   Genes: g.242275.CDS.1306 or g.242275.CDS.3333
   Rhea 12736; KEGG R03348; MetaNetX MNXR101980

5. Nicotinate-Nucleotide Adenylyltransferase (NNATr), EC 2.7.7.1, 2.7.7.18
   ATP + H+ + Nicotinate D-ribonucleotide -> Deamino-NAD+ + Diphosphate  (cytoplasm)
   Genes: g.242275.CDS.974 or g.242275.CDS.175 or g.242275.CDS.974 or g.242275.CDS.175
   Rhea 22863; KEGG R03005; MetaNetX MNXR101978

6. NAD synthase (nh3) (NADS1), EC 6.3.1.5, 6.3.5.1
   ATP + Deamino-NAD+ + Ammonium -> AMP + H+ + NAD+ + Diphosphate  (cytoplasm)
   Genes: g.242275.CDS.2450 or g.242275.CDS.2526
   Rhea 21191; KEGG R00189; MetaNetX MNXR101897

7. NAD Synthase (Glutamine-Hydrolysing) (NADS2), EC 6.3.5.1
   ATP + Deamino-NAD+ + L-glutamine + H2O -> AMP + L-glutamate + H+ + NAD+ + Diphosphate  (cytoplasm)
   Genes: g.242275.CDS.2526 or g.242275.CDS.2450
   Rhea 24387; KEGG R00257; MetaNetX MNXR97678

8. Nicotinate-nucleotide dimethylbenzimidazole phosphoribosyltransferase (NNDMBRT), EC 2.4.2.21
   5,6-Dimethylbenzimidazole + Nicotinate D-ribonucleotide -> N1-(5-Phospho-alpha-D-ribosyl)-5,6-dimethylbenzimidazole + H+ + Nicotinate  (cytoplasm)
   Genes: g.242275.CDS.1865
   MetaNetX MNXR3837

9. NAPRTase (NAPRT), EC 2.4.2.11
   H+ + Nicotinate + 5-Phospho-alpha-D-ribose 1-diphosphate -> Nicotinate D-ribonucleotide + Diphosphate  (cytoplasm)
   Genes: g.242275.CDS.1710 or g.242275.CDS.1557
   MetaNetX MNXR101910

10. Nicotinate D-Ribonucleotide Phosphohydrolase (NT5C), EC 3.1.3.-, 3.1.3.5
   H2O + Nicotinate D-ribonucleotide -> Nicotinate D-ribonucleoside + phosphate  (cytoplasm)
   Genes: g.242275.CDS.2976 or g.242275.CDS.1513 or g.242275.CDS.2732 or g.242275.CDS.1365
   Rhea 30938; KEGG R03346; MetaNetX MNXR102027

11. nucleotide phosphatase (NP1_r), EC 2.4.2.1
   H+ + Nicotinate + alpha-D-Ribose 1-phosphate <-> Nicotinate D-ribonucleoside + phosphate  (cytoplasm)
   Genes: g.242275.CDS.2594 or g.242275.CDS.715 or g.242275.CDS.561
   MetaNetX MNXR3856

12. NAD Kinase (NADK), EC 2.7.1.23
   ATP + NAD+ -> ADP + H+ + NADP+  (cytoplasm)
   Genes: g.242275.CDS.2924
   Rhea 18632; KEGG R00104; MetaNetX MNXR101882

13. NAD kinase (dTTP) (NADK2), EC 2.7.1.23
   dTTP + NAD+ -> dTDP + H+ + NADP+  (cytoplasm)
   Genes: g.242275.CDS.2924
   MetaNetX MNXR94325

14. nicotinamide-nucleotide adenylyltransferase (NMNAT), EC 2.7.7.1, 2.7.7.18
   ATP + H+ + NMN -> NAD+ + Diphosphate  (cytoplasm)
   Genes: g.242275.CDS.175 or g.242275.CDS.974
   Rhea 21363; KEGG R00137; MetaNetX MNXR95841

15. NMN phosphatase (NMNPH), EC 3.1.3.2
   ADP + H+ + NMN -> ATP + N-Ribosylnicotinamide  (cytoplasm)
   Genes: g.242275.CDS.1510 or g.242275.CDS.1640
   MetaNetX MNXR4644

16. Purine-Nucleoside Phosphorylase (PNP), EC 2.4.2.-, 2.4.2.1
   phosphate + N-Ribosylnicotinamide <-> H+ + Nicotinamide + alpha-D-Ribose 1-phosphate  (cytoplasm)
   Genes: g.242275.CDS.2594 or g.242275.CDS.561 or g.242275.CDS.715
   KEGG R02294; MetaNetX MNXR103048

17. nicotinamidase (NNAM), EC 3.5.1.19
   H2O + Nicotinamide -> Nicotinate + Ammonium  (cytoplasm)
   Genes: g.242275.CDS.2172
   MetaNetX MNXR83458

Genes: g.242275.CDS.1214, g.242275.CDS.1845, g.242275.CDS.2924, g.242275.CDS.2450, g.242275.CDS.2526, g.242275.CDS.1710, g.242275.CDS.1557, g.242275.CDS.175, g.242275.CDS.974, g.242275.CDS.1510, g.242275.CDS.1640, g.242275.CDS.2172, g.242275.CDS.1865, g.242275.CDS.1306, g.242275.CDS.3333, g.242275.CDS.2594, g.242275.CDS.715, g.242275.CDS.561, g.242275.CDS.2976, g.242275.CDS.1513, g.242275.CDS.2732, g.242275.CDS.1365, g.242275.CDS.1070